DNA replication - Croceimicrobium hydrocarbonivorans
KEGG pathway chyd03030
Organism: Croceimicrobium hydrocarbonivorans (Prokaryotes > Bacteria > Bacteroidota > Croceimicrobium)
Projected from a reference pathway through KEGG orthologs, so not all of it need apply to this organism.
Class: Genetic Information Processing > Replication and repair

Genes:
H4K34_03725: hypothetical protein [K02342; EC 2.7.7.7]
H4K34_15135: ribonuclease H-like domain-containing protein [K02342; EC 2.7.7.7]
H4K34_17455: GIY-YIG nuclease family protein [K02342; EC 2.7.7.7]
dnaE (H4K34_13625): DNA polymerase III subunit alpha [K02337; EC 2.7.7.7]
H4K34_02405: DNA polymerase III subunit gamma/tau [K02343; EC 2.7.7.7]
H4K34_08395: hypothetical protein [K02341; EC 2.7.7.7]
holA (H4K34_14045): DNA polymerase III subunit delta [K02340; EC 2.7.7.7]
dnaN (H4K34_03680): DNA polymerase III subunit beta [K02338; EC 2.7.7.7]
dnaB (H4K34_04300): replicative DNA helicase [K02314; EC 5.6.2.3]
H4K34_09075: DnaB-like helicase C-terminal domain-containing protein [K02314; EC 5.6.2.3]
dnaG (H4K34_10485): DNA primase [K02316; EC 2.7.7.101]
H4K34_07555: single-stranded DNA-binding protein [K03111]
ssb (H4K34_12100): single-stranded DNA-binding protein [K03111]
rnhA (H4K34_08460): ribonuclease HI [K03469; EC 3.1.26.4]
H4K34_05730: ribonuclease HII [K03470; EC 3.1.26.4]
polA (H4K34_09860): DNA polymerase I [K02335; EC 2.7.7.7]
ligA (H4K34_17190): NAD-dependent DNA ligase LigA [K01972; EC 6.5.1.2]
